Pathway: Sulfur relay system - Amphimedon queenslandica (sponge)
KEGG pathway aqu04122
Organism: Amphimedon queenslandica (sponge) (Eukaryotes > Animals > other Metazoa > Poriferans)
Projected from a reference pathway through KEGG orthologs, so not all of it need apply to this organism.
Class: Genetic Information Processing > Folding, sorting and degradation

Ubiquitin and ubiquitin-like proteins (Ubls) are signalling messengers that control many cellular functions, such as cell proliferation, apoptosis, and DNA repair. It is suggested that Ub-protein modification evolved from prokaryotic sulfurtransfer systems. Molybdenum cofactor (Moco) and thiamin are sulfur-containing cofactors whose biosynthesis includes a key sulfur transfer step that uses unique sulfur carrier proteins, MoaD and ThiS. Ubiquitin, MoaD, and ThiS are all structurally related proteins whose C-termini are activated through adenylation by homologous E1-like enzymes. s2T biosynthesis may share similar chemistry with Moco and thiamin synthesis. In Saccharomyces cerevisiae, Urm1 and Uba4 function as part of a ubl protein conjugation system, though they have sequence homology to bacterial sulfur-transfer enzymes and the ability to function in sulfur transfer.

[Interactions and regulation (reference wiring, genes placed by orthology)]
* 100640654 [iscS] activates 100633040 [TST]/100640049 [TST]/105314270 [TST].
* 100633040 [TST]/100640049 [TST]/105314270 [TST] activates 100633409 [MOCS3]/100634268 [MOCS3].
* 100640456 [CTU1] activates 100639030 [CTU2].
* 100640654 [iscS] activates 100633409 [MOCS3]/100634268 [MOCS3].
* 100631510 [URM1] activates 100633409 [MOCS3]/100634268 [MOCS3].
* 100641425 [MOCS2B] binds 100633409 [MOCS3]/100634268 [MOCS3].

[Genes]
* 100640654: cysteine desulfurase, mitochondrial-like [K04487; EC 2.8.1.7]
* 100633040: 3-mercaptopyruvate sulfurtransferase-like [K01011; EC 2.8.1.1, 2.8.1.2]
* 100640049: 3-mercaptopyruvate sulfurtransferase-like [K01011; EC 2.8.1.1, 2.8.1.2]
* 105314270: thiosulfate sulfurtransferase-like [K01011; EC 2.8.1.1, 2.8.1.2]
* 100631510: ubiquitin-related modifier 1-like [K12161]
* 100633409: adenylyltransferase and sulfurtransferase MOCS3-like [K11996; EC 2.7.7.80, 2.8.1.11]
* 100634268: adenylyltransferase and sulfurtransferase MOCS3-like [K11996; EC 2.7.7.80, 2.8.1.11]
* 100640456: cytoplasmic tRNA 2-thiolation protein 1-like [K14168; EC 2.7.7.-]
* 100639030: cytoplasmic tRNA 2-thiolation protein 2-A-like isoform X2 [K14169]
* 100641425: molybdopterin synthase catalytic subunit-like [K03635; EC 2.8.1.12]
